Regulon: LOC101496912 targets
Species: Cicer arietinum
Database: PlantRegMap
Method: promoter motif matches that lie in conserved elements or pass the FunTFBS conservation filter

Targets with a functional binding site (FunTFBS) (21):
LOC101509330, LOC101496193, LOC101498018, LOC101502929, LOC101494177, LOC101497958, LOC101502394, LOC101508897, LOC101492122, LOC101493799, LOC101494372, LOC101511644, LOC101495645, LOC101512152, LOC101501449, LOC101496372, LOC101511154, LOC105851089, LOC101503075, LOC101497796, LOC101493484

Targets with a motif in a conserved element (107):
LOC101490969, LOC101495264, LOC101488341, LOC101499040, LOC101509014, LOC101497449, ndhB, LOC101506738, LOC101512214, LOC101497418, LOC101489481, LOC101505546, LOC101513107, LOC101500623, LOC101506588, LOC101499664, LOC101490470, LOC101498092, LOC101492444, LOC101493996, LOC101496489, LOC101497448, LOC101505409, LOC101495375, LOC101509324,
LOC101504568, LOC101510140, LOC101491525, LOC101494045, NAC1, LOC101502579, LOC101489547, LOC101509411, LOC101507664, LOC101493056, LOC101488552, LOC101499680, LOC101499384, LOC101497020, LOC101507624, LOC101509590, LOC101510325, LOC101514407, LOC101515199, TRNAG-UCC, LOC101509507, LOC101508386, LOC101498838, LOC101504495, LOC101505585,
LOC101495599, LOC101505588, LOC101512171, LOC101500005, LOC101512355, LOC101502199, LOC101490889, TRNAI-AAU, LOC101490025, LOC105851291, LOC101503081, LOC101492899, LOC105852146, LOC101507873, LOC101506774, LOC101513827, LOC101509337, LOC101506087, LOC101493724, LOC101503936, LOC101496613, LOC101494788, LOC101509494, LOC101513625, LOC101490943,
LOC101512508, LOC101508011, LOC101499877, LOC101490362, LOC101501629, LOC101492332, LOC101492182, LOC101490080, LOC101495993, LOC105852611, LOC101510211, LOC101510339, LOC101509739, LOC101502392, LOC101495590, LOC101494180, LOC101512546, LOC101490526, LOC101514604, LOC105852479, LOC101515438, LOC101490065, LOC101493626, LOC101513526, CiarC_r002,
LOC101495396, LOC101488275, LOC101493807, LOC101494392, LOC101512973, CDPK1, LOC101508618
